Chromatin organisation > chromatin structure > DNA bridging
Avicennia marina, MapMan bin assignment (PLAZA 5.0)

Identifier: 12.1.2
Parent bin: Chromatin organisation > chromatin structure
Child terms with annotated genes: Chromatin organisation > chromatin structure > DNA bridging > linker histone (H1) (5)

Chromatin organisation > chromatin structure > DNA bridging > linker histone (H1) (5):
MSTRG.18299, MSTRG.17478, MSTRG.21506, MSTRG.21662, MSTRG.23417
